Pathway: Bacterial secretion system - Rickettsia parkeri
KEGG pathway rpp03070
Organism: Rickettsia parkeri (Prokaryotes > Bacteria > Alphaproteobacteria > Rickettsia)
Projected from a reference pathway through KEGG orthologs, so not all of it need apply to this organism.
Class: Environmental Information Processing > Membrane transport

## Genes
  MC1_01730: outer membrane protein tolC precursor [K12340]
  secD (MC1_05015): preprotein translocase subunit SecD [K03072]
  secF (MC1_00875): preprotein translocase subunit SecF [K03074]
  secE (MC1_00985): preprotein translocase subunit SecE [K03073]
  secG (MC1_00640): preprotein translocase subunit SecG [K03075]
  secY (MC1_05520): preprotein translocase subunit SecY [K03076]
  yajC (MC1_05010): preprotein translocase subunit YajC [K03210]
  MC1_00455: membrane protein insertase [K03217]
  MC1_04940: preprotein translocase subunit SecA [K03070; EC 7.4.2.8]
  MC1_06655: signal recognition particle-docking protein FtsY [K03110]
  MC1_00595: preprotein translocase subunit SecB [K03071]
  MC1_01195: signal recognition particle protein [K03106; EC 3.6.5.4]
  tatA (MC1_06450): twin arginine translocase protein A [K03116]
  MC1_06710: Sec-independent protein translocase protein TatC [K03118]
  MC1_00790: type IV secretion system protein VirB3 [K03198]
  MC1_02170: VirB9 [K03204]
  MC1_02190: VirB9 [K03204]
  MC1_00800: hypothetical protein [K03201]
  MC1_00805: VirB6 [K03201]
  MC1_00810: VirB6 [K03201]
  MC1_00815: hypothetical protein [K03201]
  MC1_00820: VirB6 [K03201]
  MC1_02175: virulence protein [K03203]
  MC1_02185: hypothetical protein [K03203]
  MC1_02195: virB10 protein [K03195]
  MC1_00795: type IV secretion system ATPase VirB4 [K03199; EC 7.4.2.8]
  MC1_06725: virB4 protein precursor [K03199; EC 7.4.2.8]
  MC1_02200: type IV secretion system ATPase VirB11 [K03196; EC 7.4.2.8]
  MC1_02205: type IV secretion system component VirD4 [K03205; EC 7.4.2.8]
